Pathway: O-Antigen nucleotide sugar biosynthesis - Pseudonocardia dioxanivorans
KEGG pathway pdx00541
Organism: Pseudonocardia dioxanivorans (Prokaryotes > Bacteria > Actinomycetota > Pseudonocardia)
Genes are placed on KEGG's reference pathway by orthology. The organism may not use every step.
Class: Metabolism > Glycan biosynthesis and metabolism

The O-antigen is a repetitive glycan polymer with a repeat unit of two to six sugar residues, and comprises the outermost and immunogenic domain of the lipopolysaccharide (map00540). Most of the sugar residues are derived from nucleotide sugars and the genes for their biosynthesis seem to be well conserved among Gram-negative bacterial species. They include UDP-sugars synthesized from Glc-1P via UDP-Glc or from GlcNAc-1P via UDP-GlcNAc, GDP-sugars synthesized from Fru-6P via GDP-Man, and dTDP-sugars and CDP-sugars synthesized from Glc-1P via dTDP-Glc and CDP-Glc, respectively. CMP-sugars are also synthesized from UDP-GlcNAc. The O-antigen nucleotide sugar biosynthesis genes often form gene clusters with glycosyltransferase genes and other processing genes such as for translocation and polymerization.

dTDP-L-Rha biosynthesis, Glc-1P => dTDP-L-Rha (module M00793, partly present):
(1) D-Glucose 1-phosphate => dTDP-glucose. dTTP + D-Glucose 1-phosphate <=> Diphosphate + dTDP-glucose (R02328, EC 2.7.7.24). Catalysed by glucose-1-phosphate thymidylyltransferase: Psed_0176.
(2) dTDP-glucose => dTDP-4-oxo-6-deoxy-D-glucose. dTDP-glucose <=> dTDP-4-oxo-6-deoxy-D-glucose + H2O (R06513, EC 4.2.1.46). Catalysed by dTDP-glucose 4,6-dehydratase: Psed_0177.
(3) dTDP-4-oxo-6-deoxy-D-glucose <=> dTDP-4-dehydro-beta-L-rhamnose (R06514, EC 5.1.3.13). Catalysed by dTDP-4-dehydrorhamnose 3,5-epimerase: Psed_1893.
(4) dTDP-4-dehydro-beta-L-rhamnose => dTDP-L-rhamnose. Reaction R02777. No gene is listed for this step.

Further reactions:
* UDP-glucose => UDP-glucuronate. UDP-glucose + H2O + 2 NAD+ <=> UDP-glucuronate + 2 NADH + 2 H+ (R00286, EC 1.1.1.22). Catalysed by UDPglucose 6-dehydrogenase: Psed_0143.
* D-Glucose 1-phosphate <=> CDP-glucose. CTP + D-Glucose 1-phosphate <=> Diphosphate + CDP-glucose (R00956, EC 2.7.7.33). Catalysed by glucose-1-phosphate cytidylyltransferase: Psed_1860.
* CDP-4-dehydro-6-deoxy-D-glucose => CDP-4-dehydro-3,6-dideoxy-D-glucose. CDP-4-dehydro-3,6-dideoxy-D-glucose + NAD+ + H2O <=> CDP-4-dehydro-6-deoxy-D-glucose + NADH + H+ (R03391, EC 1.17.1.1). Catalysed by CDP-4-dehydro-6-deoxyglucose reductase, E3: Psed_0073.
* CDP-4-dehydro-6-deoxy-D-glucose => CDP-4-dehydro-3,6-dideoxy-D-glucose. CDP-4-dehydro-3,6-dideoxy-D-glucose + NADP+ + H2O <=> CDP-4-dehydro-6-deoxy-D-glucose + NADPH + H+ (R03392, EC 1.17.1.1). Catalysed by CDP-4-dehydro-6-deoxyglucose reductase, E3: Psed_0073.
* UDP-2-acetamido-3-amino-2,3-dideoxy-alpha-D-glucuronate => UDP-2,3-diacetamido-2,3-dideoxy-alpha-D-glucuronate. Acetyl-CoA + UDP-2-acetamido-3-amino-2,3-dideoxy-alpha-D-glucuronate <=> CoA + UDP-2,3-diacetamido-2,3-dideoxy-alpha-D-glucuronate (R10100, EC 2.3.1.201). Catalysed by UDP-2-acetamido-3-amino-2,3-dideoxy-glucuronate N-acetyltransferase: Psed_1885.
* UDP-N-acetyl-alpha-D-glucosamine <=> UDP-N-acetyl-D-mannosamine (R00420, EC 5.1.3.14). Catalysed by UDP-N-acetylglucosamine 2-epimerase (non-hydrolysing): Psed_6572.
* D-Glucose 1-phosphate <=> UDP-glucose. UTP + D-Glucose 1-phosphate <=> Diphosphate + UDP-glucose (R00289, EC 2.7.7.9). Catalysed by UTP--glucose-1-phosphate uridylyltransferase: Psed_0798.
* N-Acetyl-alpha-D-glucosamine 1-phosphate => UDP-N-acetyl-alpha-D-glucosamine. UTP + N-Acetyl-alpha-D-glucosamine 1-phosphate <=> Diphosphate + UDP-N-acetyl-alpha-D-glucosamine (R00416, EC 2.7.7.23). Catalysed by bifunctional UDP-N-acetylglucosamine pyrophosphorylase / glucosamine-1-phosphate N-acetyltransferase: Psed_0876.

Other genes on the map:
* Psed_3984: UDP-glucose 4-epimerase [K01784; EC 5.1.3.2]
* Psed_5629: NAD-dependent epimerase/dehydratase [K01784; EC 5.1.3.2]
* Psed_1889: UDP-glucose 4-epimerase [K01784; EC 5.1.3.2]
* Psed_5058: UDP-glucose 4-epimerase [K01784; EC 5.1.3.2]
* Psed_0286: NAD-dependent epimerase/dehydratase [K01784; EC 5.1.3.2]
* Psed_0185: UDP-galactopyranose mutase [K01854; EC 5.4.99.9]
* Psed_5198: mannose-6-phosphate isomerase, class I [K01809; EC 5.3.1.8]
* Psed_5201: phosphoglucomutase/phosphomannomutase alpha/beta/alpha domain II [K01840; EC 5.4.2.8]
* Psed_5288: phosphoglucomutase/phosphomannomutase alpha/beta/alpha domain I [K01840; EC 5.4.2.8]

Compounds on the reference map, across all species:
UDP-glucose; UDP-N-acetyl-alpha-D-glucosamine; UDP-alpha-D-galactose; D-Fructose 6-phosphate; GDP-mannose; D-Glucose 1-phosphate; CMP-N-acetylneuraminate; UDP-glucuronate; UDP-N-acetyl-D-galactosamine; N-Acetylneuraminate; D-Mannose 6-phosphate; GDP-L-fucose; CDP-glucose; UDP-D-galacturonate; D-Mannose 1-phosphate; N-Acetyl-D-mannosamine; dTDP-4-dehydro-beta-L-rhamnose; dTDP-glucose; UDP-N-acetyl-D-mannosamine; CDP-4-dehydro-6-deoxy-D-glucose; GDP-4-dehydro-6-deoxy-D-mannose; CDP-abequose; UDP-L-iduronate; GDP-6-deoxy-D-talose; GDP-6-deoxy-D-mannose; dTDP-6-deoxy-beta-L-talose; dTDP-L-rhamnose; CDP-3,6-dideoxy-D-glucose; CDP-3,6-dideoxy-D-mannose; UDP-alpha-D-galactofuranose; dTDP-4-amino-4,6-dideoxy-D-glucose; CDP-4-dehydro-3,6-dideoxy-D-glucose; dTDP-4-amino-4,6-dideoxy-D-galactose; N-Acetyl-alpha-D-glucosamine 1-phosphate; UDP-N-acetyl-2-amino-2-deoxy-D-glucuronate; UDP-2-acetamido-4-dehydro-2,6-dideoxyglucose; UDP-2-acetamido-4-amino-2,4,6-trideoxy-alpha-D-glucose; dTDP-4-acetamido-4,6-dideoxy-D-glucose; UDP-N-acetyl-D-mannosaminouronate; dTDP-D-fucose; dTDP-4-oxo-6-deoxy-D-glucose; dTDP-3-oxo-6-deoxy-D-glucose; dTDP-3-amino-3,6-dideoxy-D-glucose; UDP-N-acetyl-D-galactosaminuronic acid; CDP-4-dehydro-3,6-dideoxy-D-glucose epimer; CDP-ascarylose; UDP-2,3-diacetamido-2,3-dideoxy-alpha-D-glucuronate; UDP-2,3-diacetamido-2,3-dideoxy-alpha-D-mannuronate; UDP-2-acetamido-2,6-dideoxy-beta-L-arabino-hexos-4-ulose; dTDP-3-amino-3,6-dideoxy-alpha-D-galactopyranose; dTDP-3-dehydro-6-deoxy-alpha-D-galactopyranose; UDP-4-amino-4,6-dideoxy-N-acetyl-beta-L-altrosamine; UDP-2,4-bis(acetamido)-2,4,6-trideoxy-beta-L-altropyranose; 2,4-Bis(acetamido)-2,4,6-trideoxy-beta-L-altropyranose; Pseudaminic acid; CMP-pseudaminic acid; dTDP-3-acetamido-3,6-dideoxy-alpha-D-galactopyranose; UDP-2-acetamido-3-amino-2,3-dideoxy-alpha-D-glucuronate; UDP-2-acetamido-2-deoxy-alpha-D-ribo-hex-3-uluronate; dTDP-4-acetamido-4,6-dideoxy-alpha-D-galactose; GDP-4-dehydro-3,6-dideoxy-alpha-D-mannose; GDP-beta-L-colitose; GDP-4-amino-4,6-dideoxy-alpha-D-mannose; GDP-4-acetamido-4,6-dideoxy-alpha-D-mannose; dTDP-alpha-D-fucofuranose; UDP-2-acetamido-2,6-dideoxy-beta-L-talose; UDP-2-acetamido-2,6-dideoxy-beta-L-lyxo-4-hexulose; UDP-N-acetyl-beta-L-fucosamine; UDP-2-acetamido-2-deoxy-alpha-D-galacturonamide; UDP-2,3-dideoxy-2-acetamido-3-acetamidino-alpha-D-mannuronic acid; UDP-2-acetamido-4-(D-alanylamino)-2,4,6-trideoxy-alpha-D-glucopyranose; UDP-2-acetamido-4-(D-alanylamino)-2,4,6-trideoxy-alpha-D-mannopyranose; 2-Acetamido-4-(D-alanylamino)-2,4,6-trideoxy-D-mannopyranose; 5-N-Acetyl-7-N-(D-alanyl)-legionaminic acid; CMP-5-N-acetyl-7-N-(D-alanyl)-legionaminic acid; UDP-2,4-diacetamido-2,4,6-trideoxy-beta-L-idose; UDP-2,4-diacetamido-2,4,6-trideoxy-beta-L-gulose; 2,4-Diacetamido-2,4,6-trideoxy-beta-L-gulose; 5,7-Diacetamido-3,5,7,9-tetradeoxy-L-glycero-D-galacto-non-2-ulosonic acid; CMP-5,7-diacetamido-3,5,7,9-tetradeoxy-L-glycero-D-galacto-non-2-ulosonic acid; dTDP-3-acetamido-3,6-dideoxy-alpha-D-glucose; UDP-2-acetamido-2,6-dideoxy-beta-L-mannose; UDP-2-acetamido-2,6-dideoxy-beta-L-glucose; UDP-2-acetamido-2,6-dideoxy-alpha-D-galactose; UDP-2-acetamido-2,6-dideoxy-alpha-D-glucose; UDP-2,6-dideoxy-2-acetamidino-beta-L-galactose; UDP-4-amino-4,6-dideoxy-N-acetyl-beta-L-idosamine; GDP-N-formyl-alpha-D-perosamine; UDP-2-acetamido-4-amino-2,4,6-trideoxy-D-galactose; UDP-2-acetamido-2-deoxy-L-altruronic acid

Related pathways:
* Amino sugar and nucleotide sugar metabolism
